Putrescine biosynthesis via agmatine pathway in Enterococcus devriesei

Class: Amine and polyamine biosynthesis. Proteins placed by automatic annotation (unreviewed entries).

Sub-pathway: putrescine from N-carbamoylputrescine (transferase route)
Step 1 of 1: putrescine carbamoyltransferase (EC 2.1.3.6). Genes: ptcA (RV00_GL002199, A0A1L8SVM1)
  carbamoyl phosphate + putrescine = N-carbamoylputrescine + phosphate + H(+) [RHEA:21936]
